Organism: Avicennia marina
Source: MapMan bin assignment (PLAZA 5.0)

Component (1):
MSTRG.16537

Component NUF2 (1):
MSTRG.16518

Component SPC25 (2):
MSTRG.11480, MSTRG.23154

Component MUN/SPC24 (1):
MSTRG.5553

MapMan bin: Cell cycle organisation > mitosis and meiosis > chromosome segregation > kinetochore proteins > NDC80 outer kinetochore complex
Identifier: 13.3.2.3.2
Parent bin: Cell cycle organisation > mitosis and meiosis > chromosome segregation > kinetochore proteins
Child terms with annotated genes: Cell cycle organisation > mitosis and meiosis > chromosome segregation > kinetochore proteins > NDC80 outer kinetochore complex > component NDC80 (1); Cell cycle organisation > mitosis and meiosis > chromosome segregation > kinetochore proteins > NDC80 outer kinetochore complex > component NUF2 (1); Cell cycle organisation > mitosis and meiosis > chromosome segregation > kinetochore proteins > NDC80 outer kinetochore complex > component SPC25 (2); Cell cycle organisation > mitosis and meiosis > chromosome segregation > kinetochore proteins > NDC80 outer kinetochore complex > component MUN/SPC24 (1)
